Campylobacter jejuni NCTC13266

Carbohydrate-active enzymes of this genome, by CAZy family (locus or protein name [GenBank protein]).
Taxonomy ID: 197
Lineage: cellular organisms; Bacteria; Pseudomonadati; Campylobacterota; Epsilonproteobacteria; Campylobacterales; Campylobacteraceae; Campylobacter
Glycoside Hydrolases (GH) in 3 proteins; GlycosylTransferases (GT) in 30 proteins; Carbohydrate Esterases (CE) in 1 proteins; Carbohydrate-Binding Modules (CBM) in 1 proteins

GH23 (1): NCTC13266_00869 (SlT) [VEI79197.1]
GH23+CBM50 (1): NCTC13266_00626 (MltD) [VEI78960.1]
GHnc (1): NCTC13266_01543 [VEI79853.1]
GT2 (7): NCTC13266_01161 (fragment) [VEI79478.1]; NCTC13266_01170 (WaaV) [VEI79487.1]; NCTC13266_01456 (Hyad_3) [VEI79767.1]; NCTC13266_01164 (Kfoc_1) [VEI79481.1]; NCTC13266_01457 (Kfoc_2) [VEI79768.1]; NCTC13266_01153 (PglI) [VEI79470.1]; NCTC13266_01162 (Hyad_2) [VEI79479.1]
GT2+GT2 (1): NCTC13266_01160 (Hyad_1) (fragment) [VEI79477.1]
GT4 (3): NCTC13266_01152 (PglJ) [VEI79469.1]; NCTC13266_01154 (PglH) [VEI79471.1]; NCTC13266_01150 (PglA) [VEI79467.1]
GT8 (1): NCTC13266_01451 (GspA) [VEI79762.1]
GT9 (2): NCTC13266_01158 (WaaC) [VEI79475.1]; NCTC13266_01171 (WaaF) [VEI79488.1]
GT19 (1): NCTC13266_00281 (LpxB) [VEI78632.1]
GT25 (2): NCTC13266_01172 (fragment) [VEI79489.1]; NCTC13266_01173 (fragment) [VEI79490.1]
GT28 (1): NCTC13266_01064 (MurG) [VEI79381.1]
GT30 (1): NCTC13266_00684 (KdtA) [VEI79018.1]
GT42 (1): NCTC13266_01165 [VEI79482.1]
GT51 (1): NCTC13266_00490 (PbpA) [VEI78829.1]
GT66 (1): NCTC13266_01151 (PglB) [VEI79468.1]
GT82 (1): NCTC13266_01163 [VEI79480.1]
GT107+GT107 (1): NCTC13266_01427 [VEI79738.1]
GT111+GT8 (1): NCTC13266_01450 [VEI79761.1]
GT119 (2): NCTC13266_01303 (MrdB) [VEI79618.1]; NCTC13266_01063 (FtsW) [VEI79380.1]
GTnc (2): NCTC13266_01338 [VEI79651.1]; NCTC13266_01458 [VEI79769.1]
CE11 (1): NCTC13266_00135 (LpxC) [VEI78487.1]